Coenzyme A biosynthesis in Heliomicrobium gestii

Class: Cofactor biosynthesis. Proteins placed by automatic annotation (unreviewed entries).

Sub-pathway: CoA from (R)-pantothenate
Step 1 of 5: pantothenate kinase (EC 2.7.1.33). Genes: coaX (GTO89_06895, A0A845L7R7), coaX (GTO89_00235, A0A845L9V2)
  (R)-pantothenate + ATP = (R)-4'-phosphopantothenate + ADP + H(+) [RHEA:16373]
Step 3 of 5: phosphopantothenoylcysteine decarboxylase (EC 4.1.1.36); phosphopantothenate--cysteine ligase (CTP) (EC 6.3.2.5). Genes: coaBC (GTO89_11060, A0A845LF96)
  N-[(R)-4-phosphopantothenoyl]-L-cysteine + H(+) = (R)-4'-phosphopantetheine + CO2 [RHEA:16793]
  (R)-4'-phosphopantothenate + L-cysteine + CTP = N-[(R)-4-phosphopantothenoyl]-L-cysteine + CMP + diphosphate + H(+) [RHEA:19397]
Step 4 of 5: pantetheine-phosphate adenylyltransferase (EC 2.7.7.3). Genes: coaD (GTO89_10930, A0A845LDW2)
  (R)-4'-phosphopantetheine + ATP + H(+) = 3'-dephospho-CoA + diphosphate [RHEA:19801]
Step 5 of 5: dephospho-CoA kinase (EC 2.7.1.24). Genes: coaE (GTO89_05660, A0A845LAB2)
  3'-dephospho-CoA + ATP = ADP + CoA + H(+) [RHEA:18245]
